RNA biosynthesis > DNA-dependent RNA polymerase (Pol) complexes > Pol I-V shared regulatory components > subunit 7
Populus trichocarpa, MapMan bin assignment (PLAZA 5.0)

Identifier: 15.1.6.5
Parent bin: RNA biosynthesis > DNA-dependent RNA polymerase (Pol) complexes > Pol I-V shared regulatory components

Genes assigned to this bin (4):
LOC7498035, LOC7491348, LOC18102490, LOC7473447
